A KEGG organism pathway
Organism: Leuconostoc citreum (Prokaryotes > Bacteria > Bacilli > Leuconostoc)
Derived from the reference map by orthology, which does not show that the pathway is active here.

Reactions:
- L-Glutamate => L-Glutamyl 5-phosphate. ATP + L-Glutamate <=> ADP + L-Glutamyl 5-phosphate (R00239, EC 2.7.2.11). Catalysed by glutamate 5-kinase: proB (LCK_00286).
- L-Glutamyl 5-phosphate => L-Glutamate 5-semialdehyde. L-Glutamate 5-semialdehyde + Orthophosphate + NADP+ <=> L-Glutamyl 5-phosphate + NADPH + H+ (R03313, EC 1.2.1.41). Catalysed by glutamate-5-semialdehyde dehydrogenase: LCK_00287.

This pathway is Carbapenem biosynthesis - Leuconostoc citreum.
KEGG pathway lci00332
Class: Metabolism > Biosynthesis of other secondary metabolites
